EMBL GEMs Mycoplasma alvi ATCC 29626: Oxidative Phosphorylation
Organism: Mycoplasma alvi ATCC 29626
6 reactions and 4 genes.
The model file names no subsystems; reactions are grouped by the subsystem or pathway that their identifiers have in BiGG, VMH, KEGG or MetaCyc, so a group may be only a fragment of its pathway.

1. Calcium transport via ABC system, EC 3.6.3.8
   ATP [cytosol] + H2O [cytosol] + Calcium [extracellular space] → ADP [cytosol] + Calcium [cytosol] + H+ [cytosol] + Phosphate [cytosol]
   Genes: WP_033160203.1

2. Cytochrome oxidase bo3 (ubiquinol-8: 2.5 protons)
   2.5 H+ [cytosol] + 0.5 O2 [cytosol] + Ubiquinol-8 [cytosol] → H2O [cytosol] + Ubiquinone-8 [cytosol] + 2.5 H+ [extracellular space]

3. D-lactate dehydrogenase
   D-Lactate + Ubiquinone-8 → Pyruvate + Ubiquinol-8  (cytosol)

4. NADH dehydrogenase (ubiquinone-8 & 3 protons), EC 1.6.5.3
   4 H+ [cytosol] + NADH [cytosol] + Ubiquinone-8 [cytosol] → NAD+ [cytosol] + Ubiquinol-8 [cytosol] + 3 H+ [extracellular space]

5. NAD(P) transhydrogenase, EC 1.6.1.1
   NADH [cytosol] + NADP+ [cytosol] + 2 H+ [extracellular space] → 2 H+ [cytosol] + NAD+ [cytosol] + NADPH [cytosol]

6. Thioredoxin reductase (NADPH), EC 1.8.1.9
   H+ + NADPH + Oxidized thioredoxin → NADP+ + Reduced thioredoxin  (cytosol)
   Genes: WP_033159656.1 or WP_033160279.1 or WP_052663951.1

Genes: WP_033160203.1, WP_033159656.1, WP_033160279.1, WP_052663951.1